AGORA2 Serratia fonticola RB 25: Terpenoid backbone biosynthesis
Organism: Serratia fonticola RB 25
13 reactions and 7 genes.

1. 1-deoxy-D-xylulose 5-phosphate synthase (DXPS), EC 4.1.3.37
   Glyceraldehyde 3-phosphate + H+ + Pyruvate -> CO2 + 1-deoxy-D-xylulose 5-phosphate  (cytosol)
   Genes: g.214943.CDS.3113

2. 1-deoxy-D-xylulose reductoisomerase, reversible (DXPRIr), EC 1.1.1.267
   1-deoxy-D-xylulose 5-phosphate + H+ + NADPH <-> 2-C-methyl-D-erythritol 4-phosphate + NADP+  (cytosol)
   Genes: g.214943.CDS.1597

3. 2-C-methyl-D-erythritol 4-phosphate cytidylyltransferase (MEPCT), EC 2.7.7.60
   2-C-methyl-D-erythritol 4-phosphate + CTP + H+ -> 4-(cytidine 5-diphospho)-2-C-methyl-D-erythritol + Diphosphate  (cytosol)
   Genes: g.214943.CDS.3496

4. 4-(cytidine 5-diphospho)-2-C-methyl-D-erythritol kinase (CDPMEK), EC 2.7.1.148
   4-(cytidine 5-diphospho)-2-C-methyl-D-erythritol + ATP -> 2-phospho-4-(cytidine 5-diphospho)-2-C-methyl-D-erythritol + ADP + H+  (cytosol)
   Genes: g.214943.CDS.528

5. 2-C-methyl-D-erythritol 2,4-cyclodiphosphate synthase (MECDPS), EC 4.6.1.12
   2-phospho-4-(cytidine 5-diphospho)-2-C-methyl-D-erythritol -> 2-C-methyl-D-erythritol 2,4-cyclodiphosphate + CMP  (cytosol)
   Genes: g.214943.CDS.3411

6. 2C-methyl-D-erythritol 2,4 cyclodiphosphate dehydratase (MECDPDH2), EC 1.17.7.1
   2-C-methyl-D-erythritol 2,4-cyclodiphosphate + NADH -> 1-hydroxy-2-methyl-2-(E)-butenyl 4-diphosphate + H2O + NAD+  (cytosol)
   Genes: g.214943.CDS.258

7. 1-hydroxy-2-methyl-2-(E)-butenyl 4-diphosphate reductase (dmpp) (DMPPS), EC 1.17.1.2
   1-hydroxy-2-methyl-2-(E)-butenyl 4-diphosphate + H+ + NADH -> Dimethylallyl diphosphate + H2O + NAD+  (cytosol)
   Genes: g.214943.CDS.3916

8. 4-hydroxy-3-methylbut-2-enyl diphosphate reductase (NADP), reversible (DMPPS2r), EC 1.17.1.2
   1-hydroxy-2-methyl-2-(E)-butenyl 4-diphosphate + H+ + NADPH <-> Dimethylallyl diphosphate + H2O + NADP+  (cytosol)
   Genes: g.214943.CDS.3916

9. 1-hydroxy-2-methyl-2-(E)-butenyl 4-diphosphate reductase (ipdp) (IPDPS), EC 1.17.1.2
   1-hydroxy-2-methyl-2-(E)-butenyl 4-diphosphate + H+ + NADH -> H2O + Isopentenyl diphosphate + NAD+  (cytosol)
   Genes: g.214943.CDS.3916

10. all-trans-Heptaprenyltransferase (HETT), EC 2.5.1.90
   all-trans-Heptaprenyl diphosphate + Isopentenyl diphosphate -> all-trans-Octaprenyl diphosphate + Diphosphate  (cytosol)

11. trans-hexaprenyltranstransferase (HEXTT), EC 2.5.1.30
   all-trans-Hexaprenyl diphosphate + Isopentenyl diphosphate -> all-trans-Heptaprenyl diphosphate + Diphosphate  (cytosol)

12. Hexaprenyl-pyrophosphate-synthase (IPFPHS), EC 2.5.1.83
   Farnesyl diphosphate + 3 Isopentenyl diphosphate -> all-trans-Hexaprenyl diphosphate + 3 Diphosphate  (cytosol)

13. isopentenyl-diphosphateNAD(P)+ oxidoreductase (IPDPS2), EC 1.17.1.2
   1-hydroxy-2-methyl-2-(E)-butenyl 4-diphosphate + H+ + NADPH -> H2O + Isopentenyl diphosphate + NADP+  (cytosol)
   Genes: g.214943.CDS.3916

Genes: g.214943.CDS.528, g.214943.CDS.3916, g.214943.CDS.1597, g.214943.CDS.3113, g.214943.CDS.258, g.214943.CDS.3411, g.214943.CDS.3496